Type X secretion system in Pseudopuniceibacterium antarcticum HQ09

Genome GCF_014899185.1 (Alphaproteobacteria); 1 of 6 orthologous groups present.

- ZliS, Type X secretion system component, combines lysozyme-like N-acetylmuramidase GH108 and peptidoglycan hydrolase domains (COG3926): F3W81_RS02870 (WP_193082169.1, 204 aa), F3W81_RS06750 (WP_193082853.1, 220 aa)
Not found in this genome: ChiW (COG6077), ChiX (COG6078), ChiY (COG6079), ChiZ (COG6080), LydA (COG6081)
